# Vesicle trafficking > clathrin coated vesicle machinery > accessory factor activities > AP-1/AP-2/AP-4 complex stability factor *(P34)

Organism: Solanum tuberosum
Source: MapMan bin assignment (Mercator4 v7, UniTato)

Genes assigned to this bin (1):
- Soltu.DM.03G003230

Identifier: 22.5.6.10
Parent bin: Vesicle trafficking > clathrin coated vesicle machinery > accessory factor activities
